Galactose metabolism in Leeuwenhoekiella blandensis MED217
Subsystem of EMBL GEMs Leeuwenhoekiella blandensis MED217, a genome-scale metabolic model of Leeuwenhoekiella blandensis MED217. It holds 3 reactions and 2 genes.
The model file names no subsystems; reactions are grouped by the subsystem or pathway that their identifiers have in BiGG, VMH, KEGG or MetaCyc, so a group may be only a fragment of its pathway.

- Alpha-D-Galactose 1-phosphate + H+ + UTP <=> Diphosphate + UDPgalactose in the cytosol. Galactose 1 phosphate uridylyltransferase (EC 2.7.7.64), encoded by WP_009781547.1.
- H2O + Tryptophanyl-beta-D-glucuronide => D-Glucuronate + H+ + L-Tryptophan in the cytosol. Beta-glucuronidase (tryptophanyl), encoded by WP_009779712.1.
- L-Tryptophan + UDP-D-glucuronate <=> UDP + Tryptophanyl-beta-D-glucuronide in the cytosol. Glucuronosyltransferase (tryptophanyl), no gene assigned.

Genes: WP_009781547.1, WP_009779712.1